Organism: Cucumis sativus L.
Source: MapMan bin assignment (PLAZA 5.0)

Genes assigned to this bin (2):
- CsaV3_2G003050
- CsaV3_7G032060

MapMan bin: Protein homeostasis > ubiquitin-proteasome system > ubiquitin-fold protein conjugation > ubiquitin conjugation (ubiquitylation) > ubiquitin-ligase E3 activities > RING-domain E3 ligase activities > RING-H2-class ligase activities > ubiquitin protein ligase (BRIZ)
Identifier: 19.2.2.1.4.3.3.4
Parent bin: Protein homeostasis > ubiquitin-proteasome system > ubiquitin-fold protein conjugation > ubiquitin conjugation (ubiquitylation) > ubiquitin-ligase E3 activities > RING-domain E3 ligase activities > RING-H2-class ligase activities
